Regulon: Kalax.0224s0026 targets (part 1 of 5)
Species: Kalanchoe marnieriana
Database: PlantRegMap
Method: promoter scan with the factor's binding motif, no further support

Genes with the motif in their promoter (7780):
Kalax.0001s0002, Kalax.0001s0003, Kalax.0001s0010, Kalax.0001s0023, Kalax.0001s0028, Kalax.0001s0030, Kalax.0001s0033, Kalax.0001s0045, Kalax.0001s0053, Kalax.0001s0055, Kalax.0001s0061, Kalax.0001s0082, Kalax.0001s0087, Kalax.0001s0090, Kalax.0001s0092, Kalax.0001s0098, Kalax.0001s0103, Kalax.0001s0104, Kalax.0001s0117, Kalax.0001s0123, Kalax.0001s0126, Kalax.0001s0130, Kalax.0001s0132, Kalax.0001s0133, Kalax.0001s0149,
Kalax.0001s0158, Kalax.0001s0162, Kalax.0001s0163, Kalax.0001s0168, Kalax.0001s0169, Kalax.0001s0172, Kalax.0001s0178, Kalax.0001s0220, Kalax.0001s0223, Kalax.0001s0227, Kalax.0001s0229, Kalax.0001s0237, Kalax.0001s0240, Kalax.0001s0248, Kalax.0001s0250, Kalax.0001s0251, Kalax.0001s0253, Kalax.0001s0268, Kalax.0001s0270, Kalax.0001s0274, Kalax.0001s0278, Kalax.0002s0006, Kalax.0002s0009, Kalax.0002s0019, Kalax.0002s0021,
Kalax.0002s0024, Kalax.0002s0026, Kalax.0002s0034, Kalax.0002s0039, Kalax.0002s0059, Kalax.0002s0060, Kalax.0002s0065, Kalax.0002s0066, Kalax.0002s0085, Kalax.0002s0100, Kalax.0002s0103, Kalax.0002s0108, Kalax.0002s0109, Kalax.0002s0116, Kalax.0002s0119, Kalax.0002s0123, Kalax.0002s0124, Kalax.0002s0127, Kalax.0002s0134, Kalax.0002s0135, Kalax.0002s0149, Kalax.0002s0150, Kalax.0002s0153, Kalax.0002s0155, Kalax.0002s0161,
Kalax.0002s0162, Kalax.0002s0183, Kalax.0002s0198, Kalax.0002s0230, Kalax.0002s0238, Kalax.0002s0241, Kalax.0002s0259, Kalax.0002s0260, Kalax.0002s0263, Kalax.0002s0264, Kalax.0002s0265, Kalax.0002s0267, Kalax.0002s0268, Kalax.0002s0282, Kalax.0002s0289, Kalax.0002s0292, Kalax.0002s0295, Kalax.0002s0298, Kalax.0002s0305, Kalax.0002s0312, Kalax.0002s0322, Kalax.0002s0327, Kalax.0003s0003, Kalax.0003s0006, Kalax.0003s0007,
Kalax.0003s0008, Kalax.0003s0010, Kalax.0003s0018, Kalax.0003s0021, Kalax.0003s0024, Kalax.0003s0036, Kalax.0003s0067, Kalax.0003s0070, Kalax.0003s0099, Kalax.0003s0111, Kalax.0003s0112, Kalax.0003s0132, Kalax.0003s0137, Kalax.0003s0150, Kalax.0003s0153, Kalax.0003s0163, Kalax.0003s0164, Kalax.0003s0172, Kalax.0003s0175, Kalax.0003s0177, Kalax.0003s0195, Kalax.0003s0196, Kalax.0003s0198, Kalax.0003s0202, Kalax.0003s0206,
Kalax.0003s0226, Kalax.0003s0227, Kalax.0003s0232, Kalax.0003s0235, Kalax.0003s0241, Kalax.0003s0243, Kalax.0003s0253, Kalax.0003s0260, Kalax.0003s0266, Kalax.0003s0267, Kalax.0003s0268, Kalax.0003s0273, Kalax.0003s0274, Kalax.0003s0285, Kalax.0003s0288, Kalax.0003s0294, Kalax.0003s0298, Kalax.0004s0001, Kalax.0004s0004, Kalax.0004s0014, Kalax.0004s0021, Kalax.0004s0023, Kalax.0004s0024, Kalax.0004s0025, Kalax.0004s0040,
Kalax.0004s0046, Kalax.0004s0047, Kalax.0004s0048, Kalax.0004s0049, Kalax.0004s0059, Kalax.0004s0061, Kalax.0004s0067, Kalax.0004s0070, Kalax.0004s0074, Kalax.0004s0075, Kalax.0004s0076, Kalax.0004s0077, Kalax.0004s0081, Kalax.0004s0088, Kalax.0004s0091, Kalax.0004s0092, Kalax.0004s0096, Kalax.0004s0108, Kalax.0004s0122, Kalax.0004s0126, Kalax.0004s0140, Kalax.0004s0145, Kalax.0004s0150, Kalax.0004s0163, Kalax.0004s0164,
Kalax.0004s0172, Kalax.0004s0189, Kalax.0004s0190, Kalax.0004s0191, Kalax.0004s0193, Kalax.0004s0200, Kalax.0004s0204, Kalax.0004s0213, Kalax.0004s0216, Kalax.0004s0221, Kalax.0004s0225, Kalax.0004s0227, Kalax.0004s0238, Kalax.0004s0241, Kalax.0004s0243, Kalax.0004s0246, Kalax.0004s0253, Kalax.0004s0254, Kalax.0004s0256, Kalax.0004s0258, Kalax.0004s0282, Kalax.0004s0284, Kalax.0004s0287, Kalax.0004s0289, Kalax.0004s0296,
Kalax.0004s0297, Kalax.0004s0308, Kalax.0004s0312, Kalax.0004s0319, Kalax.0004s0325, Kalax.0005s0005, Kalax.0005s0012, Kalax.0005s0036, Kalax.0005s0042, Kalax.0005s0047, Kalax.0005s0053, Kalax.0005s0094, Kalax.0005s0095, Kalax.0005s0097, Kalax.0005s0100, Kalax.0005s0108, Kalax.0005s0110, Kalax.0005s0111, Kalax.0005s0112, Kalax.0005s0114, Kalax.0005s0120, Kalax.0005s0128, Kalax.0005s0143, Kalax.0005s0151, Kalax.0005s0152,
Kalax.0005s0154, Kalax.0005s0160, Kalax.0005s0165, Kalax.0005s0168, Kalax.0005s0176, Kalax.0005s0182, Kalax.0005s0184, Kalax.0005s0185, Kalax.0005s0197, Kalax.0005s0198, Kalax.0005s0202, Kalax.0005s0203, Kalax.0005s0221, Kalax.0005s0222, Kalax.0005s0223, Kalax.0005s0230, Kalax.0005s0231, Kalax.0005s0243, Kalax.0005s0247, Kalax.0005s0250, Kalax.0005s0255, Kalax.0005s0256, Kalax.0005s0258, Kalax.0005s0265, Kalax.0005s0267,
Kalax.0005s0271, Kalax.0005s0273, Kalax.0005s0279, Kalax.0005s0280, Kalax.0005s0291, Kalax.0005s0296, Kalax.0005s0297, Kalax.0005s0300, Kalax.0005s0311, Kalax.0006s0005, Kalax.0006s0010, Kalax.0006s0018, Kalax.0006s0026, Kalax.0006s0031, Kalax.0006s0032, Kalax.0006s0047, Kalax.0006s0050, Kalax.0006s0051, Kalax.0006s0058, Kalax.0006s0062, Kalax.0006s0080, Kalax.0006s0082, Kalax.0006s0088, Kalax.0006s0091, Kalax.0006s0095,
Kalax.0006s0098, Kalax.0006s0100, Kalax.0006s0121, Kalax.0006s0123, Kalax.0006s0140, Kalax.0006s0153, Kalax.0006s0156, Kalax.0006s0157, Kalax.0006s0160, Kalax.0006s0164, Kalax.0006s0181, Kalax.0006s0184, Kalax.0006s0186, Kalax.0006s0189, Kalax.0006s0194, Kalax.0006s0221, Kalax.0006s0223, Kalax.0006s0229, Kalax.0006s0238, Kalax.0006s0251, Kalax.0006s0269, Kalax.0006s0273, Kalax.0006s0274, Kalax.0006s0283, Kalax.0007s0007,
Kalax.0007s0012, Kalax.0007s0029, Kalax.0007s0030, Kalax.0007s0033, Kalax.0007s0036, Kalax.0007s0037, Kalax.0007s0038, Kalax.0007s0040, Kalax.0007s0073, Kalax.0007s0087, Kalax.0007s0098, Kalax.0007s0119, Kalax.0007s0130, Kalax.0007s0134, Kalax.0007s0135, Kalax.0007s0139, Kalax.0007s0146, Kalax.0007s0147, Kalax.0007s0149, Kalax.0007s0150, Kalax.0007s0151, Kalax.0007s0154, Kalax.0007s0157, Kalax.0007s0158, Kalax.0007s0162,
Kalax.0007s0173, Kalax.0007s0178, Kalax.0007s0193, Kalax.0007s0195, Kalax.0007s0203, Kalax.0007s0205, Kalax.0007s0217, Kalax.0007s0220, Kalax.0007s0225, Kalax.0008s0002, Kalax.0008s0018, Kalax.0008s0021, Kalax.0008s0031, Kalax.0008s0033, Kalax.0008s0048, Kalax.0008s0062, Kalax.0008s0063, Kalax.0008s0078, Kalax.0008s0079, Kalax.0008s0101, Kalax.0008s0104, Kalax.0008s0105, Kalax.0008s0107, Kalax.0008s0108, Kalax.0008s0116,
Kalax.0008s0118, Kalax.0008s0124, Kalax.0008s0136, Kalax.0008s0151, Kalax.0008s0152, Kalax.0008s0154, Kalax.0008s0158, Kalax.0008s0160, Kalax.0008s0162, Kalax.0008s0178, Kalax.0008s0183, Kalax.0008s0190, Kalax.0008s0193, Kalax.0008s0197, Kalax.0008s0198, Kalax.0008s0199, Kalax.0008s0211, Kalax.0008s0215, Kalax.0008s0217, Kalax.0008s0226, Kalax.0009s0001, Kalax.0009s0005, Kalax.0009s0012, Kalax.0009s0027, Kalax.0009s0029,
Kalax.0009s0030, Kalax.0009s0036, Kalax.0009s0041, Kalax.0009s0053, Kalax.0009s0061, Kalax.0009s0062, Kalax.0009s0066, Kalax.0009s0069, Kalax.0009s0071, Kalax.0009s0072, Kalax.0009s0076, Kalax.0009s0079, Kalax.0009s0081, Kalax.0009s0093, Kalax.0009s0099, Kalax.0009s0100, Kalax.0009s0107, Kalax.0009s0110, Kalax.0009s0122, Kalax.0009s0126, Kalax.0009s0132, Kalax.0009s0135, Kalax.0009s0137, Kalax.0009s0144, Kalax.0009s0145,
Kalax.0009s0148, Kalax.0009s0165, Kalax.0009s0172, Kalax.0009s0192, Kalax.0009s0209, Kalax.0009s0239, Kalax.0009s0247, Kalax.0009s0261, Kalax.0009s0267, Kalax.0009s0269, Kalax.0009s0270, Kalax.0009s0274, Kalax.0009s0280, Kalax.0009s0283, Kalax.0009s0294, Kalax.0010s0003, Kalax.0010s0013, Kalax.0010s0019, Kalax.0010s0034, Kalax.0010s0039, Kalax.0010s0044, Kalax.0010s0053, Kalax.0010s0087, Kalax.0010s0092, Kalax.0010s0105,
Kalax.0010s0110, Kalax.0010s0111, Kalax.0010s0113, Kalax.0010s0114, Kalax.0010s0115, Kalax.0010s0118, Kalax.0010s0122, Kalax.0010s0123, Kalax.0010s0125, Kalax.0010s0128, Kalax.0010s0129, Kalax.0010s0132, Kalax.0010s0134, Kalax.0010s0142, Kalax.0010s0143, Kalax.0010s0144, Kalax.0010s0145, Kalax.0010s0147, Kalax.0010s0150, Kalax.0010s0151, Kalax.0010s0153, Kalax.0010s0166, Kalax.0010s0170, Kalax.0010s0173, Kalax.0010s0176,
Kalax.0010s0188, Kalax.0010s0195, Kalax.0010s0196, Kalax.0010s0207, Kalax.0010s0217, Kalax.0010s0220, Kalax.0010s0228, Kalax.0010s0252, Kalax.0010s0255, Kalax.0010s0256, Kalax.0010s0261, Kalax.0010s0264, Kalax.0010s0272, Kalax.0010s0274, Kalax.0010s0281, Kalax.0010s0284, Kalax.0011s0004, Kalax.0011s0012, Kalax.0011s0015, Kalax.0011s0028, Kalax.0011s0030, Kalax.0011s0035, Kalax.0011s0039, Kalax.0011s0042, Kalax.0011s0054,
Kalax.0011s0062, Kalax.0011s0063, Kalax.0011s0065, Kalax.0011s0066, Kalax.0011s0069, Kalax.0011s0095, Kalax.0011s0098, Kalax.0011s0104, Kalax.0011s0110, Kalax.0011s0113, Kalax.0011s0117, Kalax.0011s0123, Kalax.0011s0136, Kalax.0011s0138, Kalax.0011s0171, Kalax.0011s0172, Kalax.0011s0193, Kalax.0011s0199, Kalax.0011s0208, Kalax.0012s0006, Kalax.0012s0008, Kalax.0012s0010, Kalax.0012s0011, Kalax.0012s0014, Kalax.0012s0019,
Kalax.0012s0035, Kalax.0012s0039, Kalax.0012s0041, Kalax.0012s0060, Kalax.0012s0063, Kalax.0012s0066, Kalax.0012s0079, Kalax.0012s0080, Kalax.0012s0081, Kalax.0012s0085, Kalax.0012s0086, Kalax.0012s0089, Kalax.0012s0090, Kalax.0012s0096, Kalax.0012s0109, Kalax.0012s0110, Kalax.0012s0115, Kalax.0012s0123, Kalax.0012s0124, Kalax.0012s0126, Kalax.0012s0136, Kalax.0012s0140, Kalax.0012s0145, Kalax.0012s0164, Kalax.0012s0168,
Kalax.0012s0173, Kalax.0012s0180, Kalax.0012s0183, Kalax.0012s0185, Kalax.0012s0186, Kalax.0012s0190, Kalax.0012s0194, Kalax.0012s0195, Kalax.0012s0200, Kalax.0012s0201, Kalax.0012s0202, Kalax.0012s0203, Kalax.0012s0206, Kalax.0012s0210, Kalax.0012s0214, Kalax.0012s0221, Kalax.0012s0222, Kalax.0012s0223, Kalax.0012s0231, Kalax.0012s0243, Kalax.0012s0250, Kalax.0012s0253, Kalax.0012s0257, Kalax.0012s0261, Kalax.0013s0020,
Kalax.0013s0025, Kalax.0013s0030, Kalax.0013s0034, Kalax.0013s0041, Kalax.0013s0044, Kalax.0013s0046, Kalax.0013s0056, Kalax.0013s0059, Kalax.0013s0076, Kalax.0013s0077, Kalax.0013s0079, Kalax.0013s0086, Kalax.0013s0087, Kalax.0013s0089, Kalax.0013s0092, Kalax.0013s0100, Kalax.0013s0101, Kalax.0013s0111, Kalax.0013s0112, Kalax.0013s0124, Kalax.0013s0127, Kalax.0013s0131, Kalax.0013s0133, Kalax.0013s0138, Kalax.0013s0140,
Kalax.0013s0144, Kalax.0013s0151, Kalax.0013s0152, Kalax.0013s0160, Kalax.0013s0173, Kalax.0013s0174, Kalax.0013s0186, Kalax.0013s0187, Kalax.0013s0188, Kalax.0013s0192, Kalax.0013s0200, Kalax.0013s0204, Kalax.0013s0213, Kalax.0013s0228, Kalax.0013s0243, Kalax.0013s0264, Kalax.0014s0003, Kalax.0014s0007, Kalax.0014s0015, Kalax.0014s0019, Kalax.0014s0024, Kalax.0014s0030, Kalax.0014s0035, Kalax.0014s0038, Kalax.0014s0039,
Kalax.0014s0078, Kalax.0014s0083, Kalax.0014s0100, Kalax.0014s0103, Kalax.0014s0129, Kalax.0014s0141, Kalax.0014s0143, Kalax.0014s0146, Kalax.0014s0149, Kalax.0014s0150, Kalax.0014s0152, Kalax.0014s0156, Kalax.0014s0179, Kalax.0014s0181, Kalax.0014s0186, Kalax.0014s0192, Kalax.0014s0196, Kalax.0015s0006, Kalax.0015s0007, Kalax.0015s0009, Kalax.0015s0010, Kalax.0015s0011, Kalax.0015s0014, Kalax.0015s0016, Kalax.0015s0026,
Kalax.0015s0029, Kalax.0015s0045, Kalax.0015s0073, Kalax.0015s0076, Kalax.0015s0096, Kalax.0015s0110, Kalax.0015s0119, Kalax.0015s0120, Kalax.0015s0122, Kalax.0015s0123, Kalax.0015s0124, Kalax.0015s0127, Kalax.0015s0135, Kalax.0015s0139, Kalax.0015s0156, Kalax.0015s0163, Kalax.0015s0169, Kalax.0015s0170, Kalax.0015s0182, Kalax.0015s0195, Kalax.0015s0197, Kalax.0015s0200, Kalax.0015s0204, Kalax.0016s0001, Kalax.0016s0006,
Kalax.0016s0009, Kalax.0016s0019, Kalax.0016s0030, Kalax.0016s0033, Kalax.0016s0036, Kalax.0016s0038, Kalax.0016s0039, Kalax.0016s0048, Kalax.0016s0060, Kalax.0016s0076, Kalax.0016s0077, Kalax.0016s0084, Kalax.0016s0091, Kalax.0016s0099, Kalax.0016s0102, Kalax.0016s0121, Kalax.0016s0123, Kalax.0016s0134, Kalax.0016s0148, Kalax.0016s0150, Kalax.0016s0158, Kalax.0016s0162, Kalax.0016s0164, Kalax.0016s0171, Kalax.0016s0172,
Kalax.0016s0177, Kalax.0016s0188, Kalax.0016s0208, Kalax.0016s0221, Kalax.0016s0222, Kalax.0016s0225, Kalax.0016s0227, Kalax.0016s0232, Kalax.0016s0238, Kalax.0016s0249, Kalax.0017s0006, Kalax.0017s0010, Kalax.0017s0014, Kalax.0017s0022, Kalax.0017s0039, Kalax.0017s0043, Kalax.0017s0045, Kalax.0017s0056, Kalax.0017s0078, Kalax.0017s0082, Kalax.0017s0083, Kalax.0017s0114, Kalax.0017s0115, Kalax.0017s0119, Kalax.0017s0127,
Kalax.0017s0139, Kalax.0017s0145, Kalax.0017s0149, Kalax.0017s0157, Kalax.0017s0158, Kalax.0017s0160, Kalax.0017s0169, Kalax.0017s0170, Kalax.0017s0173, Kalax.0017s0184, Kalax.0017s0191, Kalax.0017s0199, Kalax.0017s0213, Kalax.0017s0215, Kalax.0017s0217, Kalax.0017s0219, Kalax.0017s0224, Kalax.0018s0024, Kalax.0018s0029, Kalax.0018s0046, Kalax.0018s0060, Kalax.0018s0064, Kalax.0018s0065, Kalax.0018s0067, Kalax.0018s0073,
Kalax.0018s0087, Kalax.0018s0091, Kalax.0018s0092, Kalax.0018s0093, Kalax.0018s0099, Kalax.0018s0100, Kalax.0018s0101, Kalax.0018s0104, Kalax.0018s0110, Kalax.0018s0116, Kalax.0018s0119, Kalax.0018s0132, Kalax.0018s0133, Kalax.0018s0142, Kalax.0018s0143, Kalax.0018s0146, Kalax.0018s0152, Kalax.0018s0153, Kalax.0018s0155, Kalax.0018s0173, Kalax.0018s0176, Kalax.0018s0183, Kalax.0018s0194, Kalax.0019s0007, Kalax.0019s0025,
Kalax.0019s0026, Kalax.0019s0035, Kalax.0019s0036, Kalax.0019s0056, Kalax.0019s0060, Kalax.0019s0064, Kalax.0019s0077, Kalax.0019s0078, Kalax.0019s0093, Kalax.0019s0103, Kalax.0019s0111, Kalax.0019s0116, Kalax.0019s0120, Kalax.0019s0121, Kalax.0019s0123, Kalax.0019s0124, Kalax.0019s0131, Kalax.0019s0141, Kalax.0019s0144, Kalax.0019s0154, Kalax.0019s0159, Kalax.0019s0160, Kalax.0019s0162, Kalax.0020s0004, Kalax.0020s0017,
Kalax.0020s0048, Kalax.0020s0054, Kalax.0020s0059, Kalax.0020s0074, Kalax.0020s0078, Kalax.0020s0079, Kalax.0020s0092, Kalax.0020s0093, Kalax.0020s0098, Kalax.0020s0108, Kalax.0020s0111, Kalax.0020s0119, Kalax.0020s0120, Kalax.0020s0123, Kalax.0020s0129, Kalax.0020s0151, Kalax.0020s0155, Kalax.0020s0160, Kalax.0020s0164, Kalax.0020s0169, Kalax.0020s0184, Kalax.0020s0186, Kalax.0020s0187, Kalax.0020s0197, Kalax.0020s0200,
Kalax.0020s0207, Kalax.0020s0208, Kalax.0020s0212, Kalax.0021s0010, Kalax.0021s0015, Kalax.0021s0029, Kalax.0021s0032, Kalax.0021s0042, Kalax.0021s0046, Kalax.0021s0049, Kalax.0021s0060, Kalax.0021s0068, Kalax.0021s0073, Kalax.0021s0084, Kalax.0021s0092, Kalax.0021s0108, Kalax.0021s0109, Kalax.0021s0146, Kalax.0021s0147, Kalax.0022s0006, Kalax.0022s0009, Kalax.0022s0019, Kalax.0022s0033, Kalax.0022s0034, Kalax.0022s0039,
Kalax.0022s0074, Kalax.0022s0080, Kalax.0022s0081, Kalax.0022s0083, Kalax.0022s0089, Kalax.0022s0116, Kalax.0022s0118, Kalax.0022s0119, Kalax.0022s0121, Kalax.0022s0127, Kalax.0022s0129, Kalax.0022s0130, Kalax.0022s0134, Kalax.0022s0137, Kalax.0022s0141, Kalax.0022s0146, Kalax.0022s0150, Kalax.0022s0153, Kalax.0022s0154, Kalax.0022s0155, Kalax.0022s0160, Kalax.0022s0170, Kalax.0022s0176, Kalax.0022s0179, Kalax.0022s0185,
Kalax.0022s0187, Kalax.0022s0189, Kalax.0022s0193, Kalax.0022s0209, Kalax.0023s0015, Kalax.0023s0023, Kalax.0023s0027, Kalax.0023s0044, Kalax.0023s0045, Kalax.0023s0064, Kalax.0023s0070, Kalax.0023s0072, Kalax.0023s0093, Kalax.0023s0097, Kalax.0023s0104, Kalax.0023s0120, Kalax.0023s0121, Kalax.0023s0122, Kalax.0023s0123, Kalax.0023s0125, Kalax.0023s0129, Kalax.0023s0160, Kalax.0024s0022, Kalax.0024s0026, Kalax.0024s0027,
Kalax.0024s0029, Kalax.0024s0030, Kalax.0024s0031, Kalax.0024s0033, Kalax.0024s0034, Kalax.0024s0043, Kalax.0024s0045, Kalax.0024s0053, Kalax.0024s0054, Kalax.0024s0060, Kalax.0024s0061, Kalax.0024s0064, Kalax.0024s0066, Kalax.0024s0067, Kalax.0024s0081, Kalax.0024s0090, Kalax.0024s0091, Kalax.0024s0099, Kalax.0024s0107, Kalax.0024s0113, Kalax.0024s0133, Kalax.0024s0134, Kalax.0024s0140, Kalax.0024s0153, Kalax.0024s0156,
Kalax.0024s0158, Kalax.0024s0162, Kalax.0024s0164, Kalax.0024s0186, Kalax.0025s0005, Kalax.0025s0016, Kalax.0025s0017, Kalax.0025s0020, Kalax.0025s0032, Kalax.0025s0036, Kalax.0025s0037, Kalax.0025s0041, Kalax.0025s0060, Kalax.0025s0065, Kalax.0025s0066, Kalax.0025s0074, Kalax.0025s0082, Kalax.0025s0091, Kalax.0025s0115, Kalax.0025s0122, Kalax.0025s0135, Kalax.0025s0141, Kalax.0026s0003, Kalax.0026s0013, Kalax.0026s0022,
Kalax.0026s0023, Kalax.0026s0031, Kalax.0026s0057, Kalax.0026s0058, Kalax.0026s0061, Kalax.0026s0073, Kalax.0026s0076, Kalax.0026s0092, Kalax.0026s0102, Kalax.0026s0118, Kalax.0026s0125, Kalax.0026s0128, Kalax.0026s0157, Kalax.0026s0177, Kalax.0026s0178, Kalax.0026s0185, Kalax.0026s0188, Kalax.0026s0189, Kalax.0026s0193, Kalax.0027s0010, Kalax.0027s0017, Kalax.0027s0026, Kalax.0027s0028, Kalax.0027s0035, Kalax.0027s0036,
Kalax.0027s0038, Kalax.0027s0044, Kalax.0027s0050, Kalax.0027s0054, Kalax.0027s0055, Kalax.0027s0066, Kalax.0027s0067, Kalax.0027s0072, Kalax.0027s0087, Kalax.0027s0091, Kalax.0027s0093, Kalax.0027s0095, Kalax.0027s0098, Kalax.0027s0100, Kalax.0027s0116, Kalax.0027s0125, Kalax.0027s0127, Kalax.0027s0129, Kalax.0027s0134, Kalax.0027s0136, Kalax.0027s0138, Kalax.0027s0139, Kalax.0027s0140, Kalax.0027s0142, Kalax.0027s0143,
Kalax.0027s0147, Kalax.0027s0154, Kalax.0027s0159, Kalax.0027s0166, Kalax.0028s0008, Kalax.0028s0019, Kalax.0028s0023, Kalax.0028s0034, Kalax.0028s0048, Kalax.0028s0051, Kalax.0028s0054, Kalax.0028s0058, Kalax.0028s0084, Kalax.0028s0089, Kalax.0028s0091, Kalax.0028s0094, Kalax.0028s0097, Kalax.0028s0102, Kalax.0028s0105, Kalax.0028s0106, Kalax.0028s0109, Kalax.0028s0121, Kalax.0028s0139, Kalax.0028s0140, Kalax.0028s0145,
Kalax.0028s0152, Kalax.0028s0155, Kalax.0028s0156, Kalax.0028s0162, Kalax.0028s0163, Kalax.0028s0173, Kalax.0028s0175, Kalax.0028s0182, Kalax.0028s0183, Kalax.0028s0184, Kalax.0028s0189, Kalax.0028s0190, Kalax.0028s0202, Kalax.0028s0203, Kalax.0028s0204, Kalax.0029s0012, Kalax.0029s0016, Kalax.0029s0023, Kalax.0029s0031, Kalax.0029s0032, Kalax.0029s0042, Kalax.0029s0045, Kalax.0029s0049, Kalax.0029s0060, Kalax.0029s0062,
Kalax.0029s0067, Kalax.0029s0070, Kalax.0029s0071, Kalax.0029s0075, Kalax.0029s0076, Kalax.0029s0084, Kalax.0029s0086, Kalax.0029s0089, Kalax.0029s0090, Kalax.0029s0096, Kalax.0029s0111, Kalax.0029s0114, Kalax.0029s0115, Kalax.0029s0119, Kalax.0029s0130, Kalax.0029s0156, Kalax.0029s0157, Kalax.0029s0164, Kalax.0029s0167, Kalax.0029s0168, Kalax.0030s0004, Kalax.0030s0007, Kalax.0030s0010, Kalax.0030s0018, Kalax.0030s0019,
Kalax.0030s0038, Kalax.0030s0045, Kalax.0030s0063, Kalax.0030s0068, Kalax.0030s0071, Kalax.0030s0074, Kalax.0030s0079, Kalax.0030s0089, Kalax.0030s0096, Kalax.0030s0104, Kalax.0030s0105, Kalax.0030s0106, Kalax.0030s0121, Kalax.0030s0125, Kalax.0030s0126, Kalax.0030s0127, Kalax.0030s0130, Kalax.0030s0131, Kalax.0030s0134, Kalax.0030s0135, Kalax.0030s0139, Kalax.0030s0144, Kalax.0030s0145, Kalax.0030s0147, Kalax.0030s0148,
Kalax.0030s0149, Kalax.0031s0004, Kalax.0031s0009, Kalax.0031s0010, Kalax.0031s0012, Kalax.0031s0015, Kalax.0031s0018, Kalax.0031s0020, Kalax.0031s0022, Kalax.0031s0027, Kalax.0031s0028, Kalax.0031s0029, Kalax.0031s0045, Kalax.0031s0047, Kalax.0031s0051, Kalax.0031s0053, Kalax.0031s0061, Kalax.0031s0062, Kalax.0031s0069, Kalax.0031s0071, Kalax.0031s0074, Kalax.0031s0082, Kalax.0031s0085, Kalax.0031s0097, Kalax.0031s0105,
Kalax.0031s0107, Kalax.0031s0109, Kalax.0031s0112, Kalax.0031s0116, Kalax.0031s0117, Kalax.0031s0125, Kalax.0031s0126, Kalax.0031s0127, Kalax.0031s0135, Kalax.0031s0136, Kalax.0032s0010, Kalax.0032s0011, Kalax.0032s0019, Kalax.0032s0023, Kalax.0032s0025, Kalax.0032s0045, Kalax.0032s0048, Kalax.0032s0059, Kalax.0032s0062, Kalax.0032s0067, Kalax.0032s0071, Kalax.0032s0074, Kalax.0032s0075, Kalax.0032s0080, Kalax.0032s0085,
Kalax.0032s0089, Kalax.0032s0092, Kalax.0032s0094, Kalax.0032s0098, Kalax.0032s0108, Kalax.0032s0111, Kalax.0032s0116, Kalax.0032s0120, Kalax.0032s0126, Kalax.0032s0127, Kalax.0032s0138, Kalax.0032s0141, Kalax.0032s0143, Kalax.0032s0145, Kalax.0032s0148, Kalax.0032s0151, Kalax.0032s0152, Kalax.0032s0154, Kalax.0032s0155, Kalax.0032s0159, Kalax.0032s0160, Kalax.0033s0001, Kalax.0033s0015, Kalax.0033s0036, Kalax.0033s0043,
Kalax.0033s0047, Kalax.0033s0056, Kalax.0033s0058, Kalax.0033s0067, Kalax.0033s0075, Kalax.0033s0077, Kalax.0033s0078, Kalax.0033s0079, Kalax.0033s0090, Kalax.0033s0115, Kalax.0033s0116, Kalax.0033s0123, Kalax.0033s0135, Kalax.0033s0139, Kalax.0034s0001, Kalax.0034s0002, Kalax.0034s0003, Kalax.0034s0005, Kalax.0034s0011, Kalax.0034s0012, Kalax.0034s0029, Kalax.0034s0030, Kalax.0034s0032, Kalax.0034s0046, Kalax.0034s0047,
Kalax.0034s0048, Kalax.0034s0054, Kalax.0034s0058, Kalax.0034s0060, Kalax.0034s0061, Kalax.0034s0062, Kalax.0034s0063, Kalax.0034s0086, Kalax.0034s0088, Kalax.0034s0089, Kalax.0034s0091, Kalax.0034s0093, Kalax.0034s0098, Kalax.0034s0099, Kalax.0034s0101, Kalax.0034s0110, Kalax.0034s0112, Kalax.0034s0113, Kalax.0034s0114, Kalax.0034s0124, Kalax.0034s0142, Kalax.0034s0143, Kalax.0034s0146, Kalax.0034s0147, Kalax.0034s0150,
Kalax.0034s0151, Kalax.0034s0152, Kalax.0034s0154, Kalax.0034s0157, Kalax.0034s0158, Kalax.0034s0164, Kalax.0034s0165, Kalax.0034s0168, Kalax.0034s0169, Kalax.0034s0173, Kalax.0034s0182, Kalax.0034s0187, Kalax.0034s0194, Kalax.0035s0033, Kalax.0035s0036, Kalax.0035s0037, Kalax.0035s0041, Kalax.0035s0042, Kalax.0035s0043, Kalax.0035s0056, Kalax.0035s0058, Kalax.0035s0066, Kalax.0035s0081, Kalax.0035s0083, Kalax.0035s0091,
Kalax.0035s0094, Kalax.0035s0096, Kalax.0035s0098, Kalax.0035s0106, Kalax.0035s0111, Kalax.0035s0114, Kalax.0035s0116, Kalax.0035s0118, Kalax.0035s0125, Kalax.0035s0133, Kalax.0035s0137, Kalax.0035s0139, Kalax.0036s0003, Kalax.0036s0008, Kalax.0036s0016, Kalax.0036s0017, Kalax.0036s0022, Kalax.0036s0026, Kalax.0036s0032, Kalax.0036s0047, Kalax.0036s0062, Kalax.0036s0066, Kalax.0036s0067, Kalax.0036s0071, Kalax.0036s0084,
Kalax.0036s0086, Kalax.0036s0090, Kalax.0036s0098, Kalax.0036s0103, Kalax.0036s0109, Kalax.0036s0113, Kalax.0036s0115, Kalax.0036s0116, Kalax.0036s0119, Kalax.0036s0125, Kalax.0036s0126, Kalax.0036s0132, Kalax.0036s0133, Kalax.0036s0135, Kalax.0036s0136, Kalax.0036s0166, Kalax.0037s0002, Kalax.0037s0013, Kalax.0037s0021, Kalax.0037s0022, Kalax.0037s0024, Kalax.0037s0040, Kalax.0037s0052, Kalax.0037s0055, Kalax.0037s0056,
Kalax.0037s0064, Kalax.0037s0069, Kalax.0037s0074, Kalax.0037s0094, Kalax.0037s0095, Kalax.0037s0096, Kalax.0037s0099, Kalax.0037s0106, Kalax.0037s0112, Kalax.0037s0117, Kalax.0037s0143, Kalax.0037s0155, Kalax.0037s0156, Kalax.0038s0004, Kalax.0038s0005, Kalax.0038s0016, Kalax.0038s0017, Kalax.0038s0020, Kalax.0038s0037, Kalax.0038s0038, Kalax.0038s0041, Kalax.0038s0066, Kalax.0038s0072, Kalax.0038s0079, Kalax.0038s0086,
Kalax.0038s0089, Kalax.0038s0092, Kalax.0038s0098, Kalax.0038s0100, Kalax.0038s0103, Kalax.0038s0104, Kalax.0038s0110, Kalax.0038s0120, Kalax.0038s0128, Kalax.0038s0141, Kalax.0038s0164, Kalax.0038s0165, Kalax.0038s0169, Kalax.0038s0180, Kalax.0038s0183, Kalax.0038s0184, Kalax.0039s0004, Kalax.0039s0008, Kalax.0039s0009, Kalax.0039s0012, Kalax.0039s0020, Kalax.0039s0027, Kalax.0039s0035, Kalax.0039s0040, Kalax.0039s0041,
Kalax.0039s0045, Kalax.0039s0048, Kalax.0039s0051, Kalax.0039s0063, Kalax.0039s0066, Kalax.0039s0072, Kalax.0039s0078, Kalax.0039s0079, Kalax.0039s0084, Kalax.0039s0091, Kalax.0039s0094, Kalax.0039s0095, Kalax.0039s0098, Kalax.0039s0105, Kalax.0039s0111, Kalax.0039s0121, Kalax.0039s0131, Kalax.0039s0133, Kalax.0039s0135, Kalax.0039s0148, Kalax.0039s0159, Kalax.0039s0180, Kalax.0040s0002, Kalax.0040s0003, Kalax.0040s0010,
Kalax.0040s0012, Kalax.0040s0014, Kalax.0040s0022, Kalax.0040s0047, Kalax.0040s0051, Kalax.0040s0058, Kalax.0040s0065, Kalax.0040s0066, Kalax.0040s0076, Kalax.0040s0078, Kalax.0040s0097, Kalax.0040s0098, Kalax.0040s0100, Kalax.0041s0009, Kalax.0041s0016, Kalax.0041s0018, Kalax.0041s0019, Kalax.0041s0054, Kalax.0041s0056, Kalax.0041s0057, Kalax.0041s0059, Kalax.0041s0065, Kalax.0041s0078, Kalax.0041s0080, Kalax.0041s0086,
Kalax.0041s0088, Kalax.0041s0099, Kalax.0041s0102, Kalax.0041s0103, Kalax.0041s0104, Kalax.0041s0108, Kalax.0041s0117, Kalax.0041s0127, Kalax.0041s0133, Kalax.0041s0134, Kalax.0041s0135, Kalax.0041s0141, Kalax.0041s0142, Kalax.0042s0009, Kalax.0042s0028, Kalax.0042s0046, Kalax.0042s0050, Kalax.0042s0054, Kalax.0042s0057, Kalax.0042s0060, Kalax.0042s0067, Kalax.0042s0077, Kalax.0042s0084, Kalax.0042s0086, Kalax.0042s0093,
Kalax.0042s0097, Kalax.0042s0100, Kalax.0042s0106, Kalax.0042s0111, Kalax.0042s0135, Kalax.0042s0137, Kalax.0042s0143, Kalax.0042s0147, Kalax.0042s0156, Kalax.0042s0162, Kalax.0043s0005, Kalax.0043s0007, Kalax.0043s0012, Kalax.0043s0017, Kalax.0043s0020, Kalax.0043s0024, Kalax.0043s0047, Kalax.0043s0049, Kalax.0043s0051, Kalax.0043s0054, Kalax.0043s0063, Kalax.0043s0068, Kalax.0043s0077, Kalax.0043s0078, Kalax.0043s0081,
Kalax.0043s0087, Kalax.0043s0092, Kalax.0043s0095, Kalax.0043s0112, Kalax.0043s0120, Kalax.0043s0132, Kalax.0044s0006, Kalax.0044s0008, Kalax.0044s0010, Kalax.0044s0013, Kalax.0044s0023, Kalax.0044s0028, Kalax.0044s0036, Kalax.0044s0041, Kalax.0044s0055, Kalax.0044s0057, Kalax.0044s0070, Kalax.0044s0071, Kalax.0044s0082, Kalax.0044s0084, Kalax.0044s0091, Kalax.0044s0098, Kalax.0044s0104, Kalax.0044s0105, Kalax.0044s0106,
Kalax.0044s0107, Kalax.0044s0116, Kalax.0044s0128, Kalax.0044s0143, Kalax.0044s0151, Kalax.0045s0014, Kalax.0045s0015, Kalax.0045s0019, Kalax.0045s0023, Kalax.0045s0025, Kalax.0045s0028, Kalax.0045s0032, Kalax.0045s0039, Kalax.0045s0048, Kalax.0045s0049, Kalax.0045s0050, Kalax.0045s0063, Kalax.0045s0066, Kalax.0045s0069, Kalax.0045s0089, Kalax.0045s0093, Kalax.0045s0106, Kalax.0045s0131, Kalax.0045s0132, Kalax.0045s0133,
Kalax.0045s0134, Kalax.0045s0136, Kalax.0045s0137, Kalax.0045s0143, Kalax.0045s0148, Kalax.0045s0151, Kalax.0045s0155, Kalax.0046s0003, Kalax.0046s0010, Kalax.0046s0011, Kalax.0046s0014, Kalax.0046s0017, Kalax.0046s0020, Kalax.0046s0023, Kalax.0046s0037, Kalax.0046s0038, Kalax.0046s0039, Kalax.0046s0048, Kalax.0046s0054, Kalax.0046s0063, Kalax.0046s0067, Kalax.0046s0090, Kalax.0046s0100, Kalax.0046s0102, Kalax.0046s0104,
Kalax.0047s0011, Kalax.0047s0012, Kalax.0047s0019, Kalax.0047s0026, Kalax.0047s0027, Kalax.0047s0031, Kalax.0047s0036, Kalax.0047s0046, Kalax.0047s0054, Kalax.0047s0055, Kalax.0047s0056, Kalax.0047s0066, Kalax.0047s0069, Kalax.0047s0074, Kalax.0047s0085, Kalax.0047s0092, Kalax.0047s0093, Kalax.0047s0110, Kalax.0048s0016, Kalax.0048s0019, Kalax.0048s0020, Kalax.0048s0031, Kalax.0048s0035, Kalax.0048s0044, Kalax.0048s0051,
Kalax.0048s0053, Kalax.0048s0054, Kalax.0048s0057, Kalax.0048s0058, Kalax.0048s0061, Kalax.0048s0071, Kalax.0048s0075, Kalax.0048s0084, Kalax.0048s0093, Kalax.0048s0095, Kalax.0048s0097, Kalax.0048s0104, Kalax.0048s0114, Kalax.0049s0002, Kalax.0049s0015, Kalax.0049s0026, Kalax.0049s0060, Kalax.0049s0069, Kalax.0049s0078, Kalax.0049s0081, Kalax.0049s0082, Kalax.0049s0086, Kalax.0049s0088, Kalax.0049s0089, Kalax.0049s0095,
Kalax.0049s0096, Kalax.0049s0100, Kalax.0049s0101, Kalax.0049s0109, Kalax.0049s0115, Kalax.0049s0116, Kalax.0049s0138, Kalax.0049s0139, Kalax.0049s0140, Kalax.0049s0143, Kalax.0049s0146, Kalax.0049s0148, Kalax.0049s0150, Kalax.0049s0151, Kalax.0049s0152, Kalax.0050s0002, Kalax.0050s0004, Kalax.0050s0033, Kalax.0050s0034, Kalax.0050s0040, Kalax.0050s0041, Kalax.0050s0043, Kalax.0050s0046, Kalax.0050s0064, Kalax.0050s0066
